L-homocysteine biosynthesis in Bacteroides fragilis NCTC 9343

Class: Amino-acid biosynthesis. Proteins placed by automatic annotation (unreviewed entries).

Sub-pathway: L-homocysteine from S-adenosyl-L-homocysteine
Step 1 of 1: adenosylhomocysteinase (EC 3.13.2.1). Genes: sahH (BF9343_4153, Q5L7L6)
  S-adenosyl-L-homocysteine + H2O = L-homocysteine + adenosine [RHEA:21708]
